Gut microbiome atlas model msp_1873: Glycine, serine and threonine metabolism
Organism: unclassified Clostridiales 2 (metagenomic species pangenome msp_1873)
9 reactions.
The model file names no subsystems; reactions are grouped by the subsystem or pathway that their identifiers have in BiGG, VMH, KEGG or MetaCyc, so a group may be only a fragment of its pathway.

reaction | equation | compartment | EC | gene rule | PMID
rxn00337: ATP:L-aspartate 4-phosphotransferase | ATP + L-Aspartate + H+ <=> ADP + 4-Phospho-L-aspartate | cytosol | 2.7.2.4 | - | -
rxn01643: L-Aspartate-4-semialdehyde:NADP+ oxidoreductase (phosphorylating) | NADP + Phosphate + L-Aspartate4-semialdehyde <=> NADPH + 4-Phospho-L-aspartate | cytosol | 1.2.1.11 | - | -
rxn00742: L-Cystathionine Lysteine-lyase (deaminating) | H2O + Cystathionine <=> NH3 + L-Cysteine + 2-Oxobutyrate | cytosol | 4.4.1.1 | - | -
rxn01068: L-Threonine:NAD+ oxidoreductase | NADH + H+ + L-2-Amino-acetoacetate => NAD + L-Threonine | cytosol | 1.1.1.103 | - | -
rxn01964: L-Serine hydro-lyase (adding indoleglycerol-phosphate) | L-Serine + Indoleglycerol phosphate => H2O + L-Tryptophan + Glyceraldehyde3-phosphate | cytosol | 4.2.1.20 | - | -
rxn04142: L-Allothreonine acetaldehyde-lyase | L-Allothreonine => Glycine + Acetaldehyde | cytosol | 4.1.2.5 | - | -
rxn00275: Glycine:2-oxoglutarate aminotransferase | 2-Oxoglutarate + Glycine <=> L-Glutamate + Glyoxalate | cytosol | 2.6.1.4 | - | -
rxn00541: L-Threonine acetaldehyde-lyase | Glycine + Acetaldehyde => L-Threonine | cytosol | 4.1.2.5 | - | -
rxn06600: S-aminomethyldihydrolipoylprotein:(6S)-tetrahydrofolate | Tetrahydrofolate + S-Aminomethyldihydrolipoylprotein <=> NH3 + 5-10-Methylenetetrahydrofolate + Dihydrolipolprotein | cytosol | 2.1.2.10 | - | -